D-alanine biosynthesis in Acidihalobacter ferrooxydans

Class: Amino-acid biosynthesis. Proteins placed by automatic annotation (unreviewed entries).

Sub-pathway: D-alanine from L-alanine
Step 1 of 1: alanine racemase (EC 5.1.1.1). Genes: BW247_06390 (A0A1P8UFY9)
  L-alanine = D-alanine [RHEA:20249]
